Organism: Panthera tigris altaica. Proteins placed by automatic annotation (unreviewed entries).

Sub-pathway: D-glyceraldehyde 3-phosphate and acetaldehyde from 2-deoxy-alpha-D-ribose 1-phosphate
Step 2 of 2: deoxyribose-phosphate aldolase (EC 4.1.2.4). Genes: ENSPTIG00000006933.1 (A0A8C9JAZ5)
  2-deoxy-D-ribose 5-phosphate = D-glyceraldehyde 3-phosphate + acetaldehyde [RHEA:12821]

Pathway: 2-deoxy-D-ribose 1-phosphate degradation (carbohydrate degradation) in Panthera tigris altaica.
